Lipopolysaccharide biosynthesis in Neotamlana sedimentorum

Class: Bacterial outer membrane biogenesis. Proteins placed by automatic annotation (unreviewed entries).

Member: 3-deoxy-8-phosphooctulonate synthase (EC 2.5.1.55). Genes: PW52_12000 (A0A0D7WBE7)
  D-arabinose 5-phosphate + phosphoenolpyruvate + H2O = 3-deoxy-alpha-D-manno-2-octulosonate-8-phosphate + phosphate [RHEA:14053]
